Isoleucine Biosynthesis (SMP0644626, PW684971)

Organism: Helicobacter cinaedi CCUG 18818 = ATCC BAA-847
Category: Metabolite Pathway / Metabolic
Propagated by homology from SMP0000838

Description
Isoleucine biosynthesis begins with L-threonine from the threonine biosynthesis pathway. L-threonine interacts with threonine dehydratase biosynthetic releasing water, a hydrogen ion and (2Z)-2-aminobut-2-enoate. The latter is isomerized into a 2-iminobutanoate which interacts with water and a hydrogen ion spontaneously, resulting in the release of ammonium and 2-ketobutyric acid. 2-ketobutyric acid reacts with pyruvic acid and hydrogen ions through an acetohydroxybutanoate synthase / acetolactate synthase 2 resulting in carbon dioxide and (S)-2-Aceto-2-hydroxybutanoic acid. (S)-2-Aceto-2-hydroxybutanoic acid is reduced by an NADPH driven acetohydroxy acid isomeroreductase releasing NADP and acetohydroxy acid isomeroreductase. The latter compound is dehydrated by a dihydroxy acid dehydratase resulting in 3-methyl-2-oxovaleric acid. This compound reacts in a reversible reaction with L-glutamic acid through a Branched-chain-amino-acid aminotransferase resulting in oxoglutaric acid and L-isoleucine. L-isoleucine can also be transported into the cytoplasm through two different methods: a branched chain amino acid ABC transporter or a branched chain amino acid transporter BrnQy.

Reactions among these elements
1.  (2Z)-2-aminobut-2-enoate => 2-iminobutanoate
2. 2-iminobutanoate + Water + Hydrogen Ion => Ammonium + 2-Ketobutyric acid
3. 3-Methyl-2-oxovaleric acid <=> 2-Keto-3-methyl-valerate

Proteins
Transporter; Thiamine-phosphate pyrophosphorylase; Transketolase; Ketol-acid reductoisomerase (NADP(+)); Dihydroxy-acid dehydratase; Branched-chain-amino-acid aminotransferase; NADH dehydrogenase; Ribonucleoside-diphosphate reductase subunit beta

Genes in the diagram
ilvH, yhbG

Compounds and other labels in the diagram
 (2Z)-2-aminobut-2-enoate; (R) 2,3-Dihydroxy-3-methylvalerate; (S)-2-Aceto-2-hydroxybutanoic acid; 2-iminobutanoate; 2-Keto-3-methyl-valerate; 2-Ketobutyric acid; 3-Methyl-2-oxovaleric acid; Adenosine diphosphate; Adenosine triphosphate; Ammonium; Carbon dioxide; Hydrogen Ion; L-Glutamic acid; L-Isoleucine; L-Threonine; NADP; NADPH; Oxoglutaric acid; Phosphate; Protein; Pyruvic acid; Sodium; Water